5-phospho-alpha-D-ribose 1-diphosphate biosynthesis in Bartonella rattimassiliensis 15908

Class: Metabolic intermediate biosynthesis. Proteins placed by automatic annotation (unreviewed entries).

Sub-pathway: 5-phospho-alpha-D-ribose 1-diphosphate from D-ribose 5-phosphate (route I)
Step 1 of 1: ribose-phosphate diphosphokinase (EC 2.7.6.1). Genes: prs (MCY_00694, J1JQE3)
  D-ribose 5-phosphate + ATP = 5-phospho-alpha-D-ribose 1-diphosphate + AMP + H(+) [RHEA:15609]
